Sphingolipid metabolism in Varibaculum massiliense
Subsystem of 1852372.3 (emmamglass/ProbioticsAndWomensHealth), a genome-scale metabolic model of Varibaculum massiliense. It holds 4 reactions and 5 genes.
The model file names no subsystems; reactions are grouped by the subsystem or pathway that their identifiers have in BiGG, VMH, KEGG or MetaCyc, so a group may be only a fragment of its pathway.
Gene identifiers with a prefix, such as tsc:TSC_c19250, appear to be sequence matches in KEGG and can belong to other species.

- LacCer + H2O ⇌ alpha-D-Galactose + Glucocerebroside in the cytosol. R06099 (EC 3.2.1.23), encoded by tsc:TSC_c19250 or mcu:HMPREF0573_10985.
- Digalactosylceramide + H2O ⇌ beta D-Galactose + Cerebroside in the cytosol. Digalactosylceramide galactohydrolase (EC 3.2.1.22), encoded by mcu:HMPREF0573_10246.
- Cerebroside + 5-acetamido-3,5-dideoxy-D-glycero-beta-D-galacto-non-2-ulopyranosonate ⇌ GM4 + H2O in the cytosol. Acylneuraminyl hydrolase (EC 3.2.1.18), encoded by acto:C3V41_11170.
- Sulfatide + H2O ⇌ Sulfate + H+ + Cerebroside in the cytosol. Sulfatide sulfohydrolase (EC 3.1.6.1, 3.1.6.8), encoded by vir:X953_15095.

Genes: tsc:TSC_c19250, mcu:HMPREF0573_10985, acto:C3V41_11170, mcu:HMPREF0573_10246, vir:X953_15095